L-isoleucine biosynthesis in Mitsuokella jalaludinii

Class: Amino-acid biosynthesis. Proteins placed by automatic annotation (unreviewed entries).

Sub-pathway: L-isoleucine from 2-oxobutanoate
Step 1 of 4: acetolactate synthase (EC 2.2.1.6). Genes: ilvB_1 (ERS852385_00032, A0A173W416), ilvH_1 (ERS852385_00033, A0A173W484), ilvB_2 (ERS852385_00861, A0A173Y5R5), ilvH_2 (ERS852385_00856, A0A173Y7R2)
  2 pyruvate + H(+) = (2S)-2-acetolactate + CO2 [RHEA:25249]
Step 2 of 4: ketol-acid reductoisomerase (NADP(+)) (EC 1.1.1.86); ketol-acid reductoisomerase [NAD(P)(+)] (EC 1.1.1.383). Genes: ilvC (ERS852385_00857, A0A173Y5V8)
  (2R)-2,3-dihydroxy-3-methylbutanoate + NADP(+) = (2S)-2-acetolactate + NADPH + H(+) [RHEA:22068]
  (2R,3R)-2,3-dihydroxy-3-methylpentanoate + NADP(+) = (S)-2-ethyl-2-hydroxy-3-oxobutanoate + NADPH + H(+) [RHEA:13493]
Step 3 of 4: dihydroxy-acid dehydratase (EC 4.2.1.9). Genes: ilvD (ERS852385_00685, A0A173XLU4)
  (2R,3R)-2,3-dihydroxy-3-methylpentanoate = (S)-3-methyl-2-oxopentanoate + H2O [RHEA:27694]
  (2R)-2,3-dihydroxy-3-methylbutanoate = 3-methyl-2-oxobutanoate + H2O [RHEA:24809]
Step 4 of 4: branched-chain-amino-acid transaminase (EC 2.6.1.42). Genes: ilvE (ERS852385_01890, A0A174BKE6)
  L-leucine + 2-oxoglutarate = 4-methyl-2-oxopentanoate + L-glutamate [RHEA:18321]
  L-valine + 2-oxoglutarate = 3-methyl-2-oxobutanoate + L-glutamate [RHEA:24813]
  L-isoleucine + 2-oxoglutarate = (S)-3-methyl-2-oxopentanoate + L-glutamate [RHEA:24801]
